Phytohormone action > auxin > perception and signal transduction > transcriptional repressor (IAA/AUX)
Cucumis sativus, MapMan bin assignment (MapMan store resource 536)

Identifier: 11.2.2.2
Parent bin: Phytohormone action > auxin > perception and signal transduction

Genes assigned to this bin (29):
csav3_3g048460 csav3_2g013210 csav3_2g004120 csav3_3g023550 csav3_7g033480 csav3_2g013720 csav3_7g027600 csav3_3g026270 csav3_2g013230 csav3_3g028380 csav3_3g012660 csav3_1g026650 csav3_2g030510 csav3_2g008380 csav3_1g030930 csav3_5g034610 csav3_3g011620 csav3_5g004700 csav3_3g046370 csav3_7g032960 csav3_6g044680 csav3_2g004130 csav3_1g021860 csav3_3g012650 csav3_2g012400
csav3_3g026280 csav3_1g045520 csav3_2g032150 csav3_7g027610
